A KEGG organism pathway
Organism: Amycolatopsis acidiphila (Prokaryotes > Bacteria > Actinomycetota > Amycolatopsis)
Genes are placed on KEGG's reference pathway by orthology. The organism may not use every step.

[Reaction sequence 1 (genes listed for only part of it)]
1) L-Tryptophan => L-Formylkynurenine. L-Tryptophan + Oxygen <=> L-Formylkynurenine (R00678, EC 1.13.11.11). Catalysed by tryptophan 2,3-dioxygenase: LWP59_31650.
2) L-Formylkynurenine => L-Kynurenine. Reaction R01959. No gene is listed for this step.
3) L-Kynurenine => 3-Hydroxy-L-kynurenine. Reaction R01960. No gene is listed for this step.
4) 3-Hydroxy-L-kynurenine => 3-Hydroxyanthranilate. 3-Hydroxy-L-kynurenine + H2O <=> 3-Hydroxyanthranilate + L-Alanine (R02668, EC 3.7.1.3). Catalysed by kynureninase: kynU (LWP59_32545).
5) 3-Hydroxyanthranilate => 2-Amino-3-carboxymuconate semialdehyde. Reaction R02665. No gene is listed for this step.
6) 2-Amino-3-carboxymuconate semialdehyde => 2-Aminomuconate semialdehyde. 2-Amino-3-carboxymuconate semialdehyde <=> 2-Aminomuconate semialdehyde + CO2 (R04323, EC 4.1.1.45). Catalysed by aminocarboxymuconate-semialdehyde decarboxylase: LWP59_09900, LWP59_19650, LWP59_25355.
7) 2-Aminomuconate semialdehyde => 2-Aminomuconate. 2-Aminomuconate semialdehyde + NAD+ + H2O <=> 2-Aminomuconate + H+ + NADH (R03889, EC 1.2.1.32). Catalysed by aminomuconate-semialdehyde/2-hydroxymuconate-6-semialdehyde dehydrogenase: LWP59_38190.

[Further reactions]
* 5-Hydroxy-L-tryptophan => Serotonin. 5-Hydroxy-L-tryptophan <=> Serotonin + CO2 (R02701, EC 4.1.1.28). Catalysed by aromatic-L-amino-acid/L-tryptophan decarboxylase: LWP59_34320.
* L-Tryptophan => Tryptamine. L-Tryptophan <=> Tryptamine + CO2 (R00685, EC 4.1.1.105, 4.1.1.28). Catalysed by aromatic-L-amino-acid/L-tryptophan decarboxylase: LWP59_34320.
* L-Tryptophan => Indole. L-Tryptophan + H2O <=> Indole + Pyruvate + Ammonia (R00673, EC 4.1.99.1). Catalysed by tryptophanase: LWP59_01735, LWP59_22600.
* 2-Aminophenol => 2-Aminophenoxazin-3-one. 4 2-Aminophenol + 3 Oxygen <=> 2 2-Aminophenoxazin-3-one + 6 H2O (R00074, EC 1.10.3.4). Catalysed by o-aminophenol oxidase: LWP59_01785.
* 3-Hydroxyanthranilate => Cinnavalininate. 2 3-Hydroxyanthranilate + 4 Oxygen <=> Cinnavalininate + 2 Superoxide + 2 Hydrogen peroxide + 2 H+ (R02670, EC 1.11.1.21, 1.11.1.6). Catalysed by catalase: LWP59_20030, LWP59_25275; catalase-peroxidase: katG (LWP59_16795).
* Indole-3-acetaldehyde => Indole-3-acetate. Indole-3-acetaldehyde + NAD+ + H2O <=> Indole-3-acetate + NADH + H+ (R02678, EC 1.2.1.3). Catalysed by aldehyde dehydrogenase (NAD+): LWP59_03970, LWP59_05860, LWP59_13095, LWP59_13525, LWP59_16635, LWP59_17330, LWP59_19670, LWP59_24075, LWP59_25425, LWP59_25775, LWP59_29845, LWP59_38530.
* (Indol-3-yl)acetamide => Indole-3-acetate. (Indol-3-yl)acetamide + H2O <=> Indole-3-acetate + Ammonia (R03096, EC 3.5.1.4). Catalysed by amidase: LWP59_07340, LWP59_11420, LWP59_25125, LWP59_26145, LWP59_33715.
* L-Formylkynurenine => Formylanthranilate. L-Formylkynurenine + H2O <=> Formylanthranilate + L-Alanine (R03936, EC 3.7.1.3). Catalysed by kynureninase: kynU.
* L-Kynurenine => Anthranilate. L-Kynurenine + H2O <=> Anthranilate + L-Alanine (R00987, EC 3.7.1.3). Catalysed by kynureninase: kynU.
* 2-Oxoadipate => Glutaryl-CoA. 2-Oxoadipate + CoA + NAD+ <=> Glutaryl-CoA + CO2 + NADH + H+ (R01933, EC 1.2.1.-). Catalysed by dihydrolipoyl dehydrogenase: lpdA (LWP59_30815), lpdA (LWP59_31330).
* Glutaryl-CoA => Crotonoyl-CoA. Glutaryl-CoA + Electron-transferring flavoprotein <=> Crotonoyl-CoA + Reduced electron-transferring flavoprotein + CO2 (R02488, EC 1.3.8.6). Catalysed by glutaryl-CoA dehydrogenase: LWP59_09110, LWP59_15850, LWP59_25715, LWP59_35175.
* Crotonoyl-CoA => (S)-3-Hydroxybutanoyl-CoA. (S)-3-Hydroxybutanoyl-CoA <=> Crotonoyl-CoA + H2O (R03026, EC 4.2.1.17). Catalysed by enoyl-CoA hydratase: LWP59_02410, LWP59_23780, LWP59_32090; 3-hydroxyacyl-CoA dehydrogenase / enoyl-CoA hydratase / 3-hydroxybutyryl-CoA epimerase: LWP59_05915, LWP59_32950.
* (S)-3-Hydroxybutanoyl-CoA => Acetoacetyl-CoA. (S)-3-Hydroxybutanoyl-CoA + NAD+ <=> Acetoacetyl-CoA + NADH + H+ (R01975, EC 1.1.1.35). Catalysed by 3-hydroxyacyl-CoA dehydrogenase / enoyl-CoA hydratase / 3-hydroxybutyryl-CoA epimerase: LWP59_05915, LWP59_32950.
* Acetoacetyl-CoA => Acetyl-CoA. 2 Acetyl-CoA <=> CoA + Acetoacetyl-CoA (R00238, EC 2.3.1.9). Catalysed by acetyl-CoA C-acetyltransferase: LWP59_05920, LWP59_13860, LWP59_16355, LWP59_16575, LWP59_17385, LWP59_24140, LWP59_27365, LWP59_29045, LWP59_31295, LWP59_32215, LWP59_32955, LWP59_33695, LWP59_39815.
* 5-Hydroxykynurenine => 5-Hydroxykynurenamine. 5-Hydroxykynurenamine + CO2 <=> 5-Hydroxykynurenine (R04909, EC 4.1.1.28). Catalysed by aromatic-L-amino-acid/L-tryptophan decarboxylase: LWP59_34320.
* 5-Hydroxyindoleacetaldehyde => 5-Hydroxyindoleacetate. 5-Hydroxyindoleacetaldehyde + NAD+ + H2O <=> 5-Hydroxyindoleacetate + H+ + NADH (R04903, EC 1.2.1.3). Catalysed by aldehyde dehydrogenase (NAD+): LWP59_03970, LWP59_05860, LWP59_13095, LWP59_13525, LWP59_16635, LWP59_17330, LWP59_19670, LWP59_24075, LWP59_25425, LWP59_25775, LWP59_29845, LWP59_38530.

Name of this pathway: Tryptophan metabolism - Amycolatopsis acidiphila
KEGG pathway aacd00380
Class: Metabolism > Amino acid metabolism
